Pentose and glucuronate interconversions in Brevibacterium massiliense 5401308
Subsystem of AGORA2 Brevibacterium massiliense 5401308, a genome-scale metabolic model of Brevibacterium massiliense 5401308, version 2.01. It holds 6 reactions and 6 genes.

1. 2,5-dioxopentanoate:NADP+ 5-oxidoreductase, EC 1.2.1.3, 1.2.1.26
   2,5-Dioxopentanoate + Water + Nicotinamide adenine dinucleotide phosphate ⇌ 2-Oxoglutarate + 2 proton + Nicotinamide adenine dinucleotide phosphate - reduced  (cytosol)
   Genes: g.25151.CDS.54

2. L-arabinose isomerase, EC 5.3.1.4
   L-arabinose ⇌ L-Ribulose  (cytosol)
   Genes: g.25151.CDS.1385

3. D ribose aldose ketose isomerase
   D-ribose ⇌ D-ribulose  (cytosol)
   Genes: g.25151.CDS.1755

4. L-ribulose-5-phosphate 3-epimerase, EC 5.1.3.22, 5.-.-.-
   L-Ribulose 5-phosphate ⇌ L-Xylulose 5-phosphate  (cytosol)
   Genes: 1176165.3.1108_38.peg

5. UDPglucoseNAD+ oxidoreductase, EC 1.1.1.22
   Water + 2 Nicotinamide adenine dinucleotide + UDPglucose ⇌ 3 proton + 2 Nicotinamide adenine dinucleotide - reduced + UDP-D-glucuronate  (cytosol)
   Genes: g.25151.CDS.1465

6. xylose isomerase, EC 5.3.1.5
   aldehydo-D-xylose ⇌ D-xylulose  (cytosol)
   Genes: g.25151.CDS.1839